Galactose metabolism in Clostridium sporogenes PA 3679
Subsystem of AGORA2 Clostridium sporogenes PA 3679, a genome-scale metabolic model of Clostridium sporogenes PA 3679, version 2.01. It holds 6 reactions and 9 genes.

1. UTP-Glucose-1-Phosphate Uridylyltransferase (GALU), EC 2.7.7.9
   D-Glucose 1-phosphate + proton + UTP <=> Diphosphate + UDPglucose  (cytosol)
   Genes: IYC_RS06640 or galU [WP_003494252.1]

2. UDPglucose 4-Epimerase (UDPG4E), EC 5.1.3.2
   UDPglucose <=> UDP-D-galactose(2-)  (cytosol)
   Genes: IYC_RS04845 or IYC_RS13560 or IYC_RS06295

3. Galactitol-1-phosphate dehydrogenase (GLTPD), EC 1.1.1.251
   Galactitol 1-phosphate + Nicotinamide adenine dinucleotide <=> proton + Nicotinamide adenine dinucleotide - reduced + D-Tagatose 6-phosphate  (cytosol)
   Genes: (IYC_RS05365 or WP_003494853.1) or (IYC_RS05365 or WP_003494853.1)

4. galactitol-1-phosphate:NAD+ oxidoreductase (GTLPOR)
   Galactitol 1-phosphate + Nicotinamide adenine dinucleotide <=> L-Tagatose 6-phosphate + Nicotinamide adenine dinucleotide - reduced  (cytosol)
   Genes: IYC_RS05365 or WP_003494853.1

5. 1,4-Lactone hydroxyacylhydrolase (LHAH)
   1,4-Lactone + Water <=> 4-Hydroxyacid + proton  (cytosol)
   Genes: pth [WP_003495799.1]

6. Tagatose-bisphosphate aldolase (TGBPA), EC 4.1.2.40
   D-Tagatose 1,6-biphosphate <=> Dihydroxyacetone phosphate + Glyceraldehyde 3-phosphate  (cytosol)
   Genes: IYC_RS02015